DTTP biosynthesis in Secundilactobacillus similis DSM 23365 = JCM 2765

Class: Pyrimidine metabolism. Proteins placed by automatic annotation (unreviewed entries).

Member: thymidylate synthase (EC 2.1.1.45). Genes: thyA (FD14_GL001901, A0A0R2ER08)
  dUMP + (6R)-5,10-methylene-5,6,7,8-tetrahydrofolate = 7,8-dihydrofolate + dTMP [RHEA:12104]
